Protoheme biosynthesis in Micromonospora chokoriensis

Class: Porphyrin-containing compound metabolism. Proteins placed by automatic annotation (unreviewed entries).

Member: coproporphyrinogen III oxidase (coproporphyrin-forming) (EC 1.3.3.15). Genes: GA0070612_5897 (A0A1C4Z6N0)
  coproporphyrinogen III + 3 O2 = coproporphyrin III + 3 H2O2 [RHEA:43436]
Member: coproporphyrin ferrochelatase (EC 4.99.1.9). Genes: cpfC (GA0070612_3215, A0A1C4X5N4)
  Fe-coproporphyrin III + 2 H(+) = coproporphyrin III + Fe(2+) [RHEA:49572]
